# Protein translocation > nucleus > nucleocytoplasmic transport > nuclear pore complex (NPC) > inner ring

Organism: Lonicera japonica
Source: MapMan bin assignment (PLAZA 5.0)

Protein translocation > nucleus > nucleocytoplasmic transport > nuclear pore complex (NPC) > inner ring > scaffold nucleoporin (NUP205) (1):
- Lj7C629G11

Protein translocation > nucleus > nucleocytoplasmic transport > nuclear pore complex (NPC) > inner ring > scaffold nucleoporin (NUP188) (1):
Lj5C184G3

Protein translocation > nucleus > nucleocytoplasmic transport > nuclear pore complex (NPC) > inner ring > scaffold nucleoporin (NUP155) (1):
Lj3A864G85

Protein translocation > nucleus > nucleocytoplasmic transport > nuclear pore complex (NPC) > inner ring > scaffold nucleoporin (CPR5) (1):
- Lj4A878G34

Identifier: 23.5.1.1.2
Parent bin: Protein translocation > nucleus > nucleocytoplasmic transport > nuclear pore complex (NPC)
Child terms with annotated genes: Protein translocation > nucleus > nucleocytoplasmic transport > nuclear pore complex (NPC) > inner ring > scaffold nucleoporin (NUP205) (1); Protein translocation > nucleus > nucleocytoplasmic transport > nuclear pore complex (NPC) > inner ring > scaffold nucleoporin (NUP188) (1); Protein translocation > nucleus > nucleocytoplasmic transport > nuclear pore complex (NPC) > inner ring > scaffold nucleoporin (NUP155) (1); Protein translocation > nucleus > nucleocytoplasmic transport > nuclear pore complex (NPC) > inner ring > scaffold nucleoporin (CPR5) (1)
